Organism: Latimeria chalumnae. Proteins placed by automatic annotation (unreviewed entries).

Sub-pathway: D-glyceraldehyde 3-phosphate and acetaldehyde from 2-deoxy-alpha-D-ribose 1-phosphate
Step 2 of 2: deoxyribose-phosphate aldolase (EC 4.1.2.4). Genes: DERA (H3AJ68)
  2-deoxy-D-ribose 5-phosphate = D-glyceraldehyde 3-phosphate + acetaldehyde [RHEA:12821]

Pathway: 2-deoxy-D-ribose 1-phosphate degradation (carbohydrate degradation) in Latimeria chalumnae.
